One subsystem of 293424.17 (emmamglass/bacterialvaginosis_interactions), a genome-scale metabolic model of uncultured Gardnerella sp.: 3 reactions and 2 genes.
The model file names no subsystems; reactions are grouped by the subsystem or pathway that their identifiers have in BiGG, VMH, KEGG or MetaCyc, so a group may be only a fragment of its pathway.
Gene identifiers with a prefix, such as gvg:HMPREF0421_20490, appear to be sequence matches in KEGG and can belong to other species.

1. Glutamate Racemase, EC 5.1.1.3
   L-Glutamate ⇌ D-Glutamate  (cytosol)
   Genes: gvg:HMPREF0421_20490

2. UDP-N-acetylmuramoyl-L-alanine:D-glutamate ligase(ADP-forming), EC 6.3.2.9
   UDP-N-acetylmuramoyl-L-alanine + D-Glutamate + ATP → UDP-N-acetylmuramoyl-L-alanyl-D-glutamate + ADP + Phosphate + H+  (cytosol)
   Genes: gvg:HMPREF0421_20472

3. UDP-N-acetylmuramate:L-alanine ligase (ADP-forming), EC 6.3.2.8
   ATP + L-Alanine + UDP-MurNAc → ADP + Phosphate + H+ + UDP-N-acetylmuramoyl-L-alanine  (cytosol)

Subsystem: D-Glutamine and D-glutamate metabolism